Pentose and glucuronate interconversion in Mesobacillus foraminis

Class: Carbohydrate metabolism. Proteins placed by automatic annotation (unreviewed entries).

Member: tagaturonate reductase (EC 1.1.1.58). Genes: uxaB (EV146_112154, A0A4R2B4I3)
  D-altronate + NAD(+) = keto-D-tagaturonate + NADH + H(+) [RHEA:17813]
Member: mannonate dehydratase (EC 4.2.1.8). Genes: uxuA (EV146_10623, A0A4R2BFZ4), uxuA (EV146_101421, A0A4V2REC1)
  D-mannonate = 2-dehydro-3-deoxy-D-gluconate + H2O [RHEA:20097]
Member: glucuronate isomerase (EC 5.3.1.12). Genes: uxaC (EV146_101392, A0A4R2BLK0)
  aldehydo-D-galacturonate = keto-D-tagaturonate [RHEA:27702]
  D-glucuronate = D-fructuronate [RHEA:13049]
